# Sphingolipid metabolism - Microbacterium rhizosphaerae
KEGG pathway mrg00600
Organism: Microbacterium rhizosphaerae (Prokaryotes > Bacteria > Actinomycetota > Microbacterium)
Derived from the reference map by orthology, which does not show that the pathway is active here.
Class: Metabolism > Lipid metabolism

[Reactions]
Sphingosine 1-phosphate => Ethanolamine phosphate. Sphingosine 1-phosphate <=> Ethanolamine phosphate + Hexadecenal (R06516, EC 4.1.2.27). Catalysed by sphinganine-1-phosphate aldolase: SM116_03150.
Sphinganine 1-phosphate => Ethanolamine phosphate. Sphinganine 1-phosphate <=> Ethanolamine phosphate + Hexadecanal (R02464, EC 4.1.2.27). Catalysed by sphinganine-1-phosphate aldolase: SM116_03150.
Digalactosylceramide => Galactosylceramide. Digalactosylceramide + H2O <=> Galactosylceramide + D-Galactose (R04019, EC 3.2.1.22). Catalysed by alpha-galactosidase: SM116_05630, SM116_05650, SM116_06560.
Lactosylceramide => Glucosylceramide. Lactosylceramide + H2O <=> Glucosylceramide + D-Galactose (R03355, EC 3.2.1.23). Catalysed by beta-galactosidase: SM116_03675, SM116_05625, SM116_08575.
Gangliotriaosylceramide-II3 sulfate => Lactosylceramide sulfate. Gangliotriaosylceramide-II3 sulfate + H2O <=> Lactosylceramide sulfate + N-Acetyl-D-galactosamine (R12963, EC 3.2.1.52). Catalysed by hexosaminidase: SM116_05110.
Globoside => alpha-D-Galactosyl-(1->4)-beta-D-galactosyl-(1->4)-beta-D-glucosyl-(1<->1)-ceramide. alpha-D-Galactosyl-(1->4)-beta-D-galactosyl-(1->4)-beta-D-glucosyl-(1<->1)-ceramide + N-Acetyl-D-galactosamine <=> Globoside + H2O (R04184, EC 3.2.1.52). Catalysed by hexosaminidase: SM116_05110.
alpha-D-Galactosyl-(1->4)-beta-D-galactosyl-(1->4)-beta-D-glucosyl-(1<->1)-ceramide => Lactosylceramide. alpha-D-Galactosyl-(1->4)-beta-D-galactosyl-(1->4)-beta-D-glucosyl-(1<->1)-ceramide + H2O <=> D-Galactose + Lactosylceramide (R03618, EC 3.2.1.22). Catalysed by alpha-galactosidase: SM116_05630, SM116_05650, SM116_06560.
N-Acetyl-D-galactosaminyl-(N-acetylneuraminyl)-D-galactosyl-D-glucosylceramide => GM3. N-Acetyl-D-galactosaminyl-(N-acetylneuraminyl)-D-galactosyl-D-glucosylceramide + H2O <=> GM3 + N-Acetyl-D-galactosamine (R04586, EC 3.2.1.52). Catalysed by hexosaminidase: SM116_05110.
GA2 => Lactosylceramide. GA2 + H2O <=> Lactosylceramide + N-Acetyl-D-galactosamine (R03492, EC 3.2.1.52). Catalysed by hexosaminidase: SM116_05110.
